External stimuli response > pathogen > defense mechanisms > systemic acquired resistance (SAR) > regulatory protein (CBP60/SARD)
Setaria viridis, MapMan bin assignment (PLAZA 5.0)

Identifier: 26.9.3.1.4
Parent bin: External stimuli response > pathogen > defense mechanisms > systemic acquired resistance (SAR)

Genes assigned to this bin (13):
LOC117833422 LOC117837651 LOC117840337 LOC117847930 LOC117848943 LOC117850356 LOC117850392 LOC117855012 LOC117857900 LOC117858419 LOC117860279 LOC117864226 LOC117866853
